A KEGG organism pathway
Organism: Acinetobacter portensis (Prokaryotes > Bacteria > other Gammaproteobacteria > Acinetobacter)
Derived from the reference map by orthology, which does not show that the pathway is active here.

Reactions:
7-Methyl-3-oxo-6-octenoyl-CoA => 5-Methylhex-4-enoyl-CoA. 7-Methyl-3-oxo-6-octenoyl-CoA + CoA <=> 5-Methylhex-4-enoyl-CoA + Acetyl-CoA (R08091, EC 2.3.1.16). Catalysed by acetyl-CoA acyltransferase: fadA (MZO21_11335).
(2E)-5-Methylhexa-2,4-dienoyl-CoA => 3-Hydroxy-5-methylhex-4-enoyl-CoA. (2E)-5-Methylhexa-2,4-dienoyl-CoA + H2O <=> 3-Hydroxy-5-methylhex-4-enoyl-CoA (R08093, EC 4.2.1.17). Catalysed by 3-hydroxyacyl-CoA dehydrogenase / enoyl-CoA hydratase / 3-hydroxybutyryl-CoA epimerase: MZO21_09865; 3-hydroxyacyl-CoA dehydrogenase / enoyl-CoA hydratase / 3-hydroxybutyryl-CoA epimerase / enoyl-CoA isomerase: fadB (MZO21_11330).
3-Hydroxy-5-methylhex-4-enoyl-CoA => 5-Methyl-3-oxo-4-hexenoyl-CoA. 3-Hydroxy-5-methylhex-4-enoyl-CoA + NAD+ <=> 5-Methyl-3-oxo-4-hexenoyl-CoA + NADH + H+ (R08094, EC 1.1.1.35). Catalysed by 3-hydroxyacyl-CoA dehydrogenase / enoyl-CoA hydratase / 3-hydroxybutyryl-CoA epimerase: MZO21_09865; 3-hydroxyacyl-CoA dehydrogenase / enoyl-CoA hydratase / 3-hydroxybutyryl-CoA epimerase / enoyl-CoA isomerase: fadB.
5-Methyl-3-oxo-4-hexenoyl-CoA => 3-Methylcrotonyl-CoA. 5-Methyl-3-oxo-4-hexenoyl-CoA + CoA <=> 3-Methylcrotonyl-CoA + Acetyl-CoA (R08095, EC 2.3.1.16). Catalysed by acetyl-CoA acyltransferase: fadA.
cis-2-Methyl-5-isopropylhexa-2,5-dienoyl-CoA => 3-Hydroxy-2,6-dimethyl-5-methylene-heptanoyl-CoA. cis-2-Methyl-5-isopropylhexa-2,5-dienoyl-CoA + H2O <=> 3-Hydroxy-2,6-dimethyl-5-methylene-heptanoyl-CoA (R06411, EC 4.2.1.17). Catalysed by 3-hydroxyacyl-CoA dehydrogenase / enoyl-CoA hydratase / 3-hydroxybutyryl-CoA epimerase: MZO21_09865; 3-hydroxyacyl-CoA dehydrogenase / enoyl-CoA hydratase / 3-hydroxybutyryl-CoA epimerase / enoyl-CoA isomerase: fadB.
trans-2-Methyl-5-isopropylhexa-2,5-dienoyl-CoA => 3-Hydroxy-2,6-dimethyl-5-methylene-heptanoyl-CoA. trans-2-Methyl-5-isopropylhexa-2,5-dienoyl-CoA + H2O <=> 3-Hydroxy-2,6-dimethyl-5-methylene-heptanoyl-CoA (R06412, EC 4.2.1.17). Catalysed by 3-hydroxyacyl-CoA dehydrogenase / enoyl-CoA hydratase / 3-hydroxybutyryl-CoA epimerase: MZO21_09865; 3-hydroxyacyl-CoA dehydrogenase / enoyl-CoA hydratase / 3-hydroxybutyryl-CoA epimerase / enoyl-CoA isomerase: fadB.
Citronellate => Citronellyl-CoA. Citronellate + CoA + ATP <=> Citronellyl-CoA + AMP + Diphosphate (R08088, EC 6.2.1.-). Catalysed by citronellyl-CoA synthetase: MZO21_10870.

Name of this pathway: Pinene, camphor and geraniol degradation - Acinetobacter portensis
KEGG pathway apot00907
Class: Metabolism > Metabolism of terpenoids and polyketides
